Organism: Caenorhabditis latens. Proteins placed by automatic annotation (unreviewed entries).

Sub-pathway: D-glyceraldehyde 3-phosphate and glycerone phosphate from D-glucose
Step 1 of 4: hexokinase (EC 2.7.1.1); glucokinase (EC 2.7.1.2). Genes: FL83_17340 (A0A261B3U5), FL83_14847 (A0A261BME4)
  D-glucose + ATP = D-glucose 6-phosphate + ADP + H(+) [RHEA:17825]
  a D-hexose + ATP = a D-hexose 6-phosphate + ADP + H(+) [RHEA:22740]
  D-fructose + ATP = D-fructose 6-phosphate + ADP + H(+) [RHEA:16125]
Step 1 of 4: hexokinase (EC 2.7.1.1); glucokinase (EC 2.7.1.2); mannokinase (EC 2.7.1.7). Genes: FL83_06279 (A0A261CAZ7)
  D-glucose + ATP = D-glucose 6-phosphate + ADP + H(+) [RHEA:17825]
  a D-hexose + ATP = a D-hexose 6-phosphate + ADP + H(+) [RHEA:22740]
  D-fructose + ATP = D-fructose 6-phosphate + ADP + H(+) [RHEA:16125]
  D-mannose + ATP = D-mannose 6-phosphate + ADP + H(+) [RHEA:11028]
Step 2 of 4: glucose-6-phosphate isomerase (EC 5.3.1.9). Genes: pgi (FL83_19335, A0A261AP25)
  alpha-D-glucose 6-phosphate = beta-D-fructose 6-phosphate [RHEA:11816]
Step 3 of 4: 6-phosphofructokinase (EC 2.7.1.11). Genes: FL83_09706 (A0A261BZD6), FL83_01063 (A0A261CSH6)
  beta-D-fructose 6-phosphate + ATP = beta-D-fructose 1,6-bisphosphate + ADP + H(+) [RHEA:16109]
Step 4 of 4: fructose-bisphosphate aldolase (EC 4.1.2.13). Genes: FL83_19839 (A0A261AFG1), FL83_19343 (A0A261ANJ8)
  beta-D-fructose 1,6-bisphosphate = D-glyceraldehyde 3-phosphate + dihydroxyacetone phosphate [RHEA:14729]

Sub-pathway: D-glyceraldehyde 3-phosphate from glycerone phosphate
Step 1 of 1: triose-phosphate isomerase (EC 5.3.1.1). Genes: FL83_09776 (A0A261BZZ2)
  D-glyceraldehyde 3-phosphate = dihydroxyacetone phosphate [RHEA:18585]

Sub-pathway: pyruvate from D-glyceraldehyde 3-phosphate
Step 1 of 5: glyceraldehyde-3-phosphate dehydrogenase (phosphorylating) (EC 1.2.1.12); glyceraldehyde-3-phosphate dehydrogenase (NAD(P)(+)) (phosphorylating) (EC 1.2.1.59). Genes: FL83_20376 (A0A261ACV7)
  D-glyceraldehyde 3-phosphate + phosphate + NAD(+) = (2R)-3-phospho-glyceroyl phosphate + NADH + H(+) [RHEA:10300]
Step 2 of 5: phosphoglycerate kinase (EC 2.7.2.3). Genes: FL83_08155 (A0A261C4I4)
  (2R)-3-phosphoglycerate + ATP = (2R)-3-phospho-glyceroyl phosphate + ADP [RHEA:14801]
Step 5 of 5: pyruvate kinase (EC 2.7.1.40). Genes: FL83_12865 (A0A261BS14), FL83_06257 (A0A261CA86)
  pyruvate + ATP = phosphoenolpyruvate + ADP + H(+) [RHEA:18157]

Not placed at a step:
Other members. Genes: FL83_15145 (A0A261BGU8), FL83_09294 (A0A261C1K9)

Pathway: glycolysis (carbohydrate degradation) in Caenorhabditis latens.
